Coenzyme metabolism > tetrahydrofolate metabolism > pterin biosynthesis
Dioscorea dumetorum, MapMan bin assignment (PLAZA 5.0)

Identifier: 7.5.2
Parent bin: Coenzyme metabolism > tetrahydrofolate metabolism
Child terms with annotated genes: Coenzyme metabolism > tetrahydrofolate metabolism > pterin biosynthesis > GTP-cyclohydrolase (GCH1) (1); Coenzyme metabolism > tetrahydrofolate metabolism > pterin biosynthesis > dihydroneopterin aldolase (1)

Coenzyme metabolism > tetrahydrofolate metabolism > pterin biosynthesis > GTP-cyclohydrolase (GCH1) (1):
- DDU469G0070

Coenzyme metabolism > tetrahydrofolate metabolism > pterin biosynthesis > dihydroneopterin aldolase (1):
- DDU743G0260
